Fatty acid beta-oxidation in Pedococcus bigeumensis

Class: Lipid metabolism. Proteins placed by automatic annotation (unreviewed entries).

Member: 3-hydroxyacyl-CoA dehydrogenase (EC 1.1.1.35). Genes: EAH86_07500 (A0A502CXA6)
  a (3S)-3-hydroxyacyl-CoA + NAD(+) = a 3-oxoacyl-CoA + NADH + H(+) [RHEA:22432]
